Organism: Mus musculus (translated from human by orthology)
Modification: phosphorylation
Evidence: text mining, prediction, high-throughput screens or automatic expansion of pathway diagrams; not curated as such by hand; the effect may be indirect

Proteins and sites reported downstream:
Lrp6: Thr1493 [NCI-PID; PMID 16341016, 16341017, 18077588, 19107203, 19309792]
Nfatc3: Ser163 [PhosphoNetworks]; Ser366 [PhosphoNetworks]

Upstream protein: Csnk1g1
Protein name: Casein kinase I isoform gamma-1